A KEGG organism pathway
Organism: Aegilops tauschii (wheat D) (Eukaryotes > Plants > Monocots > Grass family)
Genes are placed on KEGG's reference pathway by orthology. The organism may not use every step.

Genes
109739698: probable serine acetyltransferase 1 [K00640; EC 2.3.1.30]
109787543: probable serine acetyltransferase 5 [K00640; EC 2.3.1.30]
109742053: probable serine acetyltransferase 2 [K00640; EC 2.3.1.30]
109772852: probable serine acetyltransferase 4 [K00640; EC 2.3.1.30]

This pathway is Exopolysaccharide biosynthesis - Aegilops tauschii (wheat D).
KEGG pathway ats00543
Class: Metabolism > Glycan biosynthesis and metabolism
